One subsystem of AGORA2 Odoribacter laneus YIT 12061, a genome-scale metabolic model of Odoribacter laneus YIT 12061, version 2.01: 17 reactions and 17 genes.
Reactions are grouped by the subsystem they have in other AGORA2 strains.

- Aminoacetaldehyde + H2O + NAD+ <=> Glycine + 2 H+ + NADH in the cytoplasm. aldehyde dehydrogenase (aminoacetaldehyde, nad[c]) (EC 1.2.1.3), encoded by g.27487.CDS.362.
- D-Glyceraldehyde + H+ + NADH <=> Glycerol + NAD+ in the cytoplasm. alcohol dehydrogenase (glycerol) (EC 1.1.1.1), encoded by g.27487.CDS.109 or g.27487.CDS.224.
- butanol + NAD+ <=> Butanal + H+ + NADH in the cytoplasm. alcohol dehydrogenase (butanol) (EC 1.1.1.-), encoded by unknown gene and g.27487.CDS.2085.
- 2 Ferricytochrome c + D-lactate => 2 Ferrocytochrome C + 2 H+ + Pyruvate in the cytoplasm. D-Lactate dehydrogenase irreversible (EC 1.1.2.4, 1.1.2.5), encoded by g.27487.CDS.2426.
- D-lactate + NAD+ <=> H+ + NADH + Pyruvate in the cytoplasm. D-Lactate Dehydrogenase (EC 1.1.1.28), encoded by g.27487.CDS.2426 or g.27487.CDS.2426.
- CoA + Pyruvate => Acetyl-CoA + Formate in the cytoplasm. pyruvate formate lyase (EC 2.3.1.54), encoded by g.27487.CDS.1781 or g.27487.CDS.1973.
- Acetyl-CoA + Carboxybiotin-carboxyl-carrier protein => Holocarboxylase (biotin covalent bound to Lys residue of apoC) + Malonyl-CoA in the cytoplasm. Acetyl-CoA:carbon-dioxide ligase (ADP-forming) (EC 6.4.1.2), encoded by g.27487.CDS.1220 and g.27487.CDS.1220.
- Acetyl-CoA + CO2 + Reduced ferredoxin <=> CoA + Oxidized ferredoxin + H+ + Pyruvate in the cytoplasm. Pyruvate-flavodoxin oxidoreductase (EC 1.2.7.-) (EC 1.2.7.1), encoded by g.27487.CDS.1238.
- H2O + Pyruvate + Ubiquinone-8 => Acetate + CO2 + Ubiquinol-8 in the cytoplasm. pyruvate oxidase (EC 1.2.2.2), encoded by g.27487.CDS.1887.
- Acetate + ATP <=> Acetyl phosphate + ADP in the cytoplasm. acetate kinase (EC 2.7.2.1), encoded by g.27487.CDS.31.
- Acetyl-CoA + phosphate <=> Acetyl phosphate + CoA in the cytoplasm. phosphotransacetylase (EC 2.3.1.8), encoded by g.27487.CDS.658.
- Acetate + Diphosphate => Acetyl phosphate + phosphate in the cytoplasm. Pyrophosphate:acetate phosphotransferase, encoded by g.27487.CDS.1252.
- L-lactate => Acetaldehyde + Formate in the cytoplasm. S lactate acetaldehyde lyase formate forming, encoded by g.27487.CDS.2253.
- D-lactate + Ubiquinone-8 => Pyruvate + Ubiquinol-8 in the cytoplasm. D-lactate dehydrogenase (EC 1.1.2.4), encoded by g.27487.CDS.2426.
- L-malate + NADP+ => CO2 + NADPH + Pyruvate in the cytoplasm. Malic Enzyme (NADP) (EC 1.1.1.40), encoded by g.27487.CDS.2229.
- Dihydroxyacetone phosphate => methylglyoxal + phosphate in the cytoplasm. Methylglyoxal Synthase (EC 4.2.3.3), encoded by g.27487.CDS.3267.
- Reduced glutathione + methylglyoxal => (R)-S-lactoylglutathionate(1-) in the cytoplasm. Lactoylglutathione Lyase (EC 4.4.1.5), encoded by g.27487.CDS.1474.

Subsystem: Pyruvate metabolism